L-tryptophan biosynthesis in Martinezella multihospitum

Class: Amino-acid biosynthesis. Proteins placed by automatic annotation (unreviewed entries).

Sub-pathway: L-tryptophan from chorismate
Step 1 of 5: anthranilate synthase (EC 4.1.3.27). Genes: GA0061103_3651 (A0A1C3VFK0)
  chorismate + L-glutamine = anthranilate + pyruvate + L-glutamate + H(+) [RHEA:21732]
Step 2 of 5: anthranilate phosphoribosyltransferase (EC 2.4.2.18). Genes: trpD (GA0061103_5682, A0A1C3WL40)
  N-(5-phospho-beta-D-ribosyl)anthranilate + diphosphate = 5-phospho-alpha-D-ribose 1-diphosphate + anthranilate [RHEA:11768]
Step 3 of 5: phosphoribosylanthranilate isomerase (EC 5.3.1.24). Genes: trpF (GA0061103_0304, A0A1C3X7W5)
  N-(5-phospho-beta-D-ribosyl)anthranilate = 1-(2-carboxyphenylamino)-1-deoxy-D-ribulose 5-phosphate [RHEA:21540]
Step 4 of 5: indole-3-glycerol-phosphate synthase (EC 4.1.1.48). Genes: trpC (GA0061103_5681, A0A1C3WLV8)
  1-(2-carboxyphenylamino)-1-deoxy-D-ribulose 5-phosphate + H(+) = (1S,2R)-1-C-(indol-3-yl)glycerol 3-phosphate + CO2 + H2O [RHEA:23476]
Step 5 of 5: tryptophan synthase (EC 4.2.1.20). Genes: trpA (GA0061103_0306, A0A1C3X735), trpB (GA0061103_0305, A0A1C3X764)
  (1S,2R)-1-C-(indol-3-yl)glycerol 3-phosphate + L-serine = D-glyceraldehyde 3-phosphate + L-tryptophan + H2O [RHEA:10532]
